Streptococcus gallolyticus ICDDRB-NRC-S1

Carbohydrate-active enzymes of this genome, by CAZy family (locus or protein name [GenBank protein]).
Taxonomy ID: 315405
Lineage: cellular organisms; Bacteria; Bacillati; Bacillota; Bacilli; Lactobacillales; Streptococcaceae; Streptococcus
Glycoside Hydrolases (GH) in 16 proteins; GlycosylTransferases (GT) in 22 proteins; Carbohydrate Esterases (CE) in 2 proteins; Carbohydrate-Binding Modules (CBM) in 4 proteins

GH1
  AU077_04070 [ALT80788.1]
  AU077_04950 [ALT80926.1]
GH13
  AU077_04860 [ALT80912.1]
  AU077_08725 [ALT81551.1]
  AU077_08720 [ALT81550.1]
GH23
  AU077_04875 [ALT80915.1]
GH25
  AU077_02605 [ALT80535.1]
GH32
  AU077_01215 [ALT80296.1]
GH36
  AU077_08745 [ALT81555.1]
GH68
  AU077_01840 [ALT80408.1]
GH73
  AU077_03660 [ALT81808.1]
  AU077_06160 [ALT81131.1]
  AU077_08470 [ALT81512.1]
GH77
  AU077_03245 [ALT80642.1]
GHnc
  AU077_10170 [ALT81751.1]
GT2
  AU077_03350 [ALT80662.1]
  AU077_03310 [ALT80654.1]
  AU077_03325 [ALT80657.1]
GT4
  AU077_05320 [ALT80986.1]
  AU077_05330 [ALT80987.1]
  AU077_03305 [ALT80653.1]
  AU077_02235 [ALT80475.1]
  AU077_02230 [ALT80474.1]
  AU077_05335 [ALT80988.1]
GT8
  AU077_05040 [ALT80942.1]
GT28
  AU077_07075 [ALT81291.1]
GT35
  AU077_03250 [ALT80643.1]
GT51
  AU077_07680 [ALT81376.1]
  AU077_08990 [ALT81592.1]
  AU077_09260 [ALT81640.1]
GT111
  AU077_05345 [ALT80990.1]
GT113
  AU077_05315 [ALT80985.1]
  AU077_01120 [ALT80279.1]
GT119
  AU077_02625 [ALT80539.1]
  AU077_02815 [ALT80570.1]
GT125
  AU077_05340 [ALT80989.1]
  AU077_06820 [ALT81246.1]
CE7
  AU077_08790 (fragment) [ALT81563.1]
CE9
  AU077_07815 [ALT81401.1]
CBM41+CBM48+GH13
  AU077_02895 (fragment) [ALT81803.1]
CBM50
  AU077_10165 [ALT81750.1]
  AU077_06470 [ALT81181.1]